# Protein homeostasis > ubiquitin-proteasome system > ubiquitin-fold protein conjugation > ubiquitin conjugation (ubiquitylation) > polyubiquitination > Ubc13-Uev1 conjugating E2 complex

Organism: Cenchrus purpureus
Source: MapMan bin assignment (PLAZA 5.0)

Protein homeostasis > ubiquitin-proteasome system > ubiquitin-fold protein conjugation > ubiquitin conjugation (ubiquitylation) > polyubiquitination > Ubc13-Uev1 conjugating E2 complex > component Ubc13 (4):
GWHGAORA003232, GWHGAORA031016, GWHGAORA038185, GWHGAORA045395

Protein homeostasis > ubiquitin-proteasome system > ubiquitin-fold protein conjugation > ubiquitin conjugation (ubiquitylation) > polyubiquitination > Ubc13-Uev1 conjugating E2 complex > component Uev1 (6):
- GWHGAORA008573
- GWHGAORA016246
- GWHGAORA019372
- GWHGAORA020774
- GWHGAORA051221
- GWHGAORA051243

Identifier: 19.2.2.1.5.1
Parent bin: Protein homeostasis > ubiquitin-proteasome system > ubiquitin-fold protein conjugation > ubiquitin conjugation (ubiquitylation) > polyubiquitination
Child terms with annotated genes: Protein homeostasis > ubiquitin-proteasome system > ubiquitin-fold protein conjugation > ubiquitin conjugation (ubiquitylation) > polyubiquitination > Ubc13-Uev1 conjugating E2 complex > component Ubc13 (4); Protein homeostasis > ubiquitin-proteasome system > ubiquitin-fold protein conjugation > ubiquitin conjugation (ubiquitylation) > polyubiquitination > Ubc13-Uev1 conjugating E2 complex > component Uev1 (6)
